MapMan bin: Protein biosynthesis > ribosome biogenesis > large ribosomal subunit (LSU) > LSU processome > 60S ribosomal subunit cytoplasmic maturation > maturation factor (NSA2)
Species: Quercus lobata
Database: MapMan bin assignment (PLAZA 5.0)
Identifier: 17.1.2.2.3.3
Parent bin: Protein biosynthesis > ribosome biogenesis > large ribosomal subunit (LSU) > LSU processome > 60S ribosomal subunit cytoplasmic maturation

Genes assigned to this bin (1):
- LOC115951304 (Ribosomal protein S8e family protein)
